Pathway: Carbon fixation in photosynthetic organisms - Rhodococcus rhodochrous
KEGG pathway rrt00710
Organism: Rhodococcus rhodochrous (Prokaryotes > Bacteria > Actinomycetota > Rhodococcus)
Derived from the reference map by orthology, which does not show that the pathway is active here.
Class: Metabolism > Energy metabolism

## Reductive pentose phosphate cycle (Calvin cycle) (module M00165, partly present)
1. CO2 + D-Ribulose 1,5-bisphosphate => 3-Phospho-D-glycerate. Reaction R00024. No gene is listed for this step.
2. 3-Phospho-D-glycerate => 3-Phospho-D-glyceroyl phosphate. ATP + 3-Phospho-D-glycerate <=> ADP + 3-Phospho-D-glyceroyl phosphate (R01512, EC 2.7.2.3). Catalysed by phosphoglycerate kinase: pgk (4535765_02209).
3. 3-Phospho-D-glyceroyl phosphate => D-Glyceraldehyde 3-phosphate. D-Glyceraldehyde 3-phosphate + Orthophosphate + NAD+ <=> 3-Phospho-D-glyceroyl phosphate + NADH + H+ (R01061, EC 1.2.1.12). Catalysed by glyceraldehyde 3-phosphate dehydrogenase (phosphorylating): gapA (4535765_02208), gap (4535765_02514).
4. D-Glyceraldehyde 3-phosphate <=> Glycerone phosphate (R01015, EC 5.3.1.1). Catalysed by triosephosphate isomerase (TIM): tpi (4535765_02210).
5. D-Glyceraldehyde 3-phosphate + Glycerone phosphate => D-Fructose 1,6-bisphosphate. D-Fructose 1,6-bisphosphate <=> Glycerone phosphate + D-Glyceraldehyde 3-phosphate (R01068, EC 4.1.2.13). Catalysed by fructose-bisphosphate aldolase, class II: fba (4535765_03982).
6. D-Fructose 1,6-bisphosphate => D-Fructose 6-phosphate. D-Fructose 1,6-bisphosphate + H2O <=> D-Fructose 6-phosphate + Orthophosphate (R00762, EC 3.1.3.11). Catalysed by fructose-1,6-bisphosphatase II: glpX (4535765_01184).
7. D-Fructose 6-phosphate + D-Glyceraldehyde 3-phosphate <=> D-Erythrose 4-phosphate + D-Xylulose 5-phosphate (R01067, EC 2.2.1.1). Catalysed by transketolase: tkt (4535765_02225), tktB (4535765_02366), dxs_2 (4535765_02367).
8. D-Erythrose 4-phosphate + Glycerone phosphate => Sedoheptulose 1,7-bisphosphate. Sedoheptulose 1,7-bisphosphate <=> Glycerone phosphate + D-Erythrose 4-phosphate (R01829, EC 4.1.2.13). Catalysed by fructose-bisphosphate aldolase, class II: fba.
9. From the product of step 7: D-Erythrose 4-phosphate + D-Fructose 6-phosphate => Sedoheptulose 7-phosphate + D-Glyceraldehyde 3-phosphate. Sedoheptulose 7-phosphate + D-Glyceraldehyde 3-phosphate <=> D-Erythrose 4-phosphate + D-Fructose 6-phosphate (R08575, EC 2.2.1.2). Catalysed by transaldolase: tal (4535765_02224).
10. From the product of step 8: Sedoheptulose 1,7-bisphosphate => Sedoheptulose 7-phosphate. Reaction R01845. No gene is listed for this step.
11. Sedoheptulose 7-phosphate + D-Glyceraldehyde 3-phosphate <=> D-Ribose 5-phosphate + D-Xylulose 5-phosphate (R01641, EC 2.2.1.1). Catalysed by transketolase: tkt, tktB, dxs_2.
12. D-Ribose 5-phosphate <=> D-Ribulose 5-phosphate (R01056, EC 5.3.1.6). Catalysed by ribose 5-phosphate isomerase B: rpiB (4535765_01810).
13. From the product of step 11: D-Xylulose 5-phosphate => D-Ribulose 5-phosphate. D-Ribulose 5-phosphate <=> D-Xylulose 5-phosphate (R01529, EC 5.1.3.1). Catalysed by ribulose-phosphate 3-epimerase: rpe (4535765_02198).
14. D-Ribulose 5-phosphate => D-Ribulose 1,5-bisphosphate. Reaction R01523. No gene is listed for this step.

## Further reactions
Phosphoenolpyruvate => Oxaloacetate. Orthophosphate + Oxaloacetate <=> H2O + Phosphoenolpyruvate + CO2 (R00345, EC 4.1.1.31). Catalysed by phosphoenolpyruvate carboxylase: ppc (4535765_02212).

## Compounds on the reference map, across all species
H2O; CO2; Pyruvate; Oxaloacetate; L-Alanine; L-Aspartate; Phosphoenolpyruvate; D-Fructose 6-phosphate; Glycerone phosphate; D-Ribose 5-phosphate; D-Glyceraldehyde 3-phosphate; (S)-Malate; 3-Phospho-D-glycerate; D-Ribulose 5-phosphate; D-Xylulose 5-phosphate; 3-Phospho-D-glyceroyl phosphate; D-Erythrose 4-phosphate; D-Fructose 1,6-bisphosphate; Sedoheptulose 1,7-bisphosphate; D-Ribulose 1,5-bisphosphate; Sedoheptulose 7-phosphate

## Related pathways
Glycolysis / Gluconeogenesis; Phenylalanine, tyrosine and tryptophan biosynthesis; Glyoxylate and dicarboxylate metabolism; Other carbon fixation pathways
